Organism: Populus trichocarpa
Source: MapMan bin assignment (PLAZA 5.0)

Genes assigned to this bin (8):
LOC7476791 LOC18105601 LOC7456407 LOC18097863 LOC7454004 LOC7456103 LOC7473119 LOC7492144

MapMan bin: Multi-process regulation > G-protein-dependent signalling > heterotrimeric G-protein complex > non-canonical component alpha (XLG)
Identifier: 27.9.2.2
Parent bin: Multi-process regulation > G-protein-dependent signalling > heterotrimeric G-protein complex
